Organism: Siccibacter colletis YSD YN2, genome GCF_025914095.1 (Gammaproteobacteria); 2 of 24 orthologous groups of one pathway present.

- CysG, Uroporphyrinogen-III C-methyltransferase (COG0007; EC 2.1.1.107): KFZ77_RS01490 (WP_031521766.1, 457 aa), KFZ77_RS15590 (WP_264384716.1, 471 aa)
  uroporphyrinogen III + 2 S-adenosyl-L-methionine = precorrin-2 + 2 S-adenosyl-L-homocysteine + H(+)
- BtuR, ATP:corrinoid adenosyltransferase (COG2109; EC 2.5.1.17): KFZ77_RS10700 (WP_264384169.1, 196 aa)
  (1) 2 cob(II)alamin + reduced [electron-transfer flavoprotein] + 2 ATP = 2 adenosylcob(III)alamin + 2 triphosphate + oxidized [electron-transfer flavoprotein] + 3 H(+). (2) 2 cob(II)yrinate a,c diamide + reduced [electron-transfer flavoprotein] + 2 ATP = 2 adenosylcob(III)yrinate a,c-diamide + 2 triphosphate + oxidized [electron-transfer flavoprotein] + 3 H(+)
Not found in this genome: CobF (COG2243), CobJ (COG1010), CobM (COG2875), CobK (COG2099), CobL (COG2241), CobL (COG2242), CobH (COG2082), CobB (COG1797), CobN (COG1429), CobT2 (COG4547), PduO (COG2096), CobQ (COG1492), CbiB (COG1270), CobY (COG2266), CobU (COG2087), CobS (COG0368), CbiK (COG4822), SirB (COG2138), CbiG (COG2073), CbiD (COG1903), CobT (COG2038), CbiZ (COG1865)

Pathway or system: Cobalamine/B12 biosynthesis.
